Oxidative phosphorylation in Helicobacter pylori 26695

Class: Energy metabolism. Proteins placed by automatic annotation (unreviewed entries).

Member: cytochrome-c oxidase (EC 7.1.1.9). Genes: HP_0144 (O24955)
  4 Fe(II)-[cytochrome c] + O2 + 8 H(+)(in) = 4 Fe(III)-[cytochrome c] + 2 H2O + 4 H(+)(out) [RHEA:11436]
